EMBL GEMs Halobacillus hunanensis Marseille P3457: Glycolysis
Organism: Halobacillus hunanensis Marseille P3457
3 reactions and 2 genes.
The model file names no subsystems; reactions are grouped by the subsystem or pathway that their identifiers have in BiGG, VMH, KEGG or MetaCyc, so a group may be only a fragment of its pathway.

1. Dehydrogluconokinase, EC 2.7.1.13
   ATP + 2 H+ + 2-Dehydro-D-gluconate → ADP + 6-Phospho-2-dehydro-D-gluconate  (cytosol)
   Genes: WP_079527500.1

2. Phosphogluconate 2 dehydrogenase, EC 1.1.1.43
   NADPH + 6-Phospho-2-dehydro-D-gluconate ⇌ 6-Phospho-D-gluconate + 2 H+ + NADP+  (cytosol)
   Genes: WP_079526914.1

3. GADktpp, EC 1.1.99.3
   FAD [cytosol] + D-Gluconate [periplasm] ⇌ FADH2 [cytosol] + 2-Dehydro-D-gluconate [periplasm]